MapMan bin: Lipid metabolism > fatty acid biosynthesis > fatty acid desaturation > delta-12/delta-15 fatty acid desaturase (FAD2/3/6-8)
Species: Lactuca sativa
Database: MapMan bin assignment (PLAZA 5.0)
Identifier: 5.1.7.3
Parent bin: Lipid metabolism > fatty acid biosynthesis > fatty acid desaturation

Genes assigned to this bin (33):
Lsat_1_v5_gn_0_40001, Lsat_1_v5_gn_2_101240, Lsat_1_v5_gn_2_124580, Lsat_1_v5_gn_3_114881, Lsat_1_v5_gn_3_133761, Lsat_1_v5_gn_3_133881, Lsat_1_v5_gn_3_133940, Lsat_1_v5_gn_3_133981, Lsat_1_v5_gn_3_134181, Lsat_1_v5_gn_3_134300, Lsat_1_v5_gn_5_163380, Lsat_1_v5_gn_5_171481, Lsat_1_v5_gn_5_91701, Lsat_1_v5_gn_6_109980, Lsat_1_v5_gn_6_110360, Lsat_1_v5_gn_6_49181, Lsat_1_v5_gn_8_11680, Lsat_1_v5_gn_8_150861, Lsat_1_v5_gn_8_152040, Lsat_1_v5_gn_8_152060, Lsat_1_v5_gn_8_70840, Lsat_1_v5_gn_8_74161, Lsat_1_v5_gn_8_74260, Lsat_1_v5_gn_8_74461, Lsat_1_v5_gn_8_75280,
Lsat_1_v5_gn_9_35380, Lsat_1_v5_gn_9_75881, Lsat_1_v5_gn_9_75921, Lsat_1_v5_gn_9_76660, Lsat_1_v5_gn_9_76700, Lsat_1_v5_gn_9_76760, Lsat_1_v5_gn_9_76780, Lsat_1_v5_gn_9_76840
